Peptide metabolism in Lachnospiraceae nov ERR1022380
Subsystem of AGORA2 Lachnospiraceae nov ERR1022380, a genome-scale metabolic model of Lachnospiraceae nov ERR1022380, version 2.01. It holds 18 reactions and 6 genes.
Reactions are grouped by the subsystem they have in other AGORA2 strains.

- L-alanyl-L-aspartate + H2O <=> L-alanine + L-aspartate in the cytoplasm. Hydrolysis of L-alanyl-L-aspartate (EC 3.4.11.23), encoded by ERR1022380.contigs.RAST.CDS.4015 or ERR1022380.contigs.RAST.CDS.4178 or ERR1022380.contigs.RAST.CDS.2536 or ERR1022380.contigs.RAST.CDS.3138 or ERR1022380.contigs.RAST.CDS.2665 or ERR1022380.contigs.RAST.CDS.79.
- L-alanyl-L-glutamine + H2O <=> L-alanine + L-glutamine in the cytoplasm. Hydrolysis of L-alanyl-L-glutamine (EC 3.4.11.23), encoded by ERR1022380.contigs.RAST.CDS.4178 or ERR1022380.contigs.RAST.CDS.4015 or ERR1022380.contigs.RAST.CDS.2536 or ERR1022380.contigs.RAST.CDS.2665 or ERR1022380.contigs.RAST.CDS.3138 or ERR1022380.contigs.RAST.CDS.79.
- L-alanyl-L-glutamate + H2O <=> L-alanine + L-glutamate in the cytoplasm. Hydrolysis of L-alanyl-L-glutamate (EC 3.4.11.23), encoded by ERR1022380.contigs.RAST.CDS.4015 or ERR1022380.contigs.RAST.CDS.4178 or ERR1022380.contigs.RAST.CDS.2536 or ERR1022380.contigs.RAST.CDS.2665 or ERR1022380.contigs.RAST.CDS.3138 or ERR1022380.contigs.RAST.CDS.79.
- L-alanylglycine + H2O <=> L-alanine + Glycine in the cytoplasm. Hydrolysis of L-alanylglycine (EC 3.4.11.23), encoded by ERR1022380.contigs.RAST.CDS.4015 or ERR1022380.contigs.RAST.CDS.4178 or ERR1022380.contigs.RAST.CDS.2536 or ERR1022380.contigs.RAST.CDS.3138 or ERR1022380.contigs.RAST.CDS.2665 or ERR1022380.contigs.RAST.CDS.79.
- L-alanyl-L-histidine + H2O <=> L-alanine + L-histidine in the cytoplasm. Hydrolysis of L-alanyl-L-histidine (EC 3.4.11.23), encoded by ERR1022380.contigs.RAST.CDS.4015 or ERR1022380.contigs.RAST.CDS.4178 or ERR1022380.contigs.RAST.CDS.2536 or ERR1022380.contigs.RAST.CDS.2665 or ERR1022380.contigs.RAST.CDS.3138 or ERR1022380.contigs.RAST.CDS.79.
- L-alanyl-L-leucine + H2O <=> L-alanine + L-leucine in the cytoplasm. Hydrolysis of L-alanyl-L-leucine (EC 3.4.11.23), encoded by ERR1022380.contigs.RAST.CDS.4178 or ERR1022380.contigs.RAST.CDS.4015 or ERR1022380.contigs.RAST.CDS.2536 or ERR1022380.contigs.RAST.CDS.2665 or ERR1022380.contigs.RAST.CDS.3138 or ERR1022380.contigs.RAST.CDS.79.
- L-alanyl-L-threonine + H2O <=> L-alanine + L-threonine in the cytoplasm. Hydrolysis of L-alanyl-L-threonine (EC 3.4.11.23), encoded by ERR1022380.contigs.RAST.CDS.4178 or ERR1022380.contigs.RAST.CDS.4015 or ERR1022380.contigs.RAST.CDS.2536 or ERR1022380.contigs.RAST.CDS.3138 or ERR1022380.contigs.RAST.CDS.2665 or ERR1022380.contigs.RAST.CDS.79.
- H2O + L-methionyl-L-alanine <=> L-alanine + L-methionine in the cytoplasm. Hydrolysis of L-methionyl-L-alanine (EC 3.4.11.23), encoded by ERR1022380.contigs.RAST.CDS.4015 or ERR1022380.contigs.RAST.CDS.4178 or ERR1022380.contigs.RAST.CDS.2536 or ERR1022380.contigs.RAST.CDS.3138 or ERR1022380.contigs.RAST.CDS.2665 or ERR1022380.contigs.RAST.CDS.79.
- Glycyl-L-methionine + H2O <=> Glycine + L-methionine in the cytoplasm. Hydrolysis of Glycyl-L-methionine (EC 3.4.11.23), encoded by ERR1022380.contigs.RAST.CDS.4015 or ERR1022380.contigs.RAST.CDS.4178 or ERR1022380.contigs.RAST.CDS.2536 or ERR1022380.contigs.RAST.CDS.2665 or ERR1022380.contigs.RAST.CDS.3138 or ERR1022380.contigs.RAST.CDS.79.
- Glycyl-L-asparagine + H2O <=> L-asparagine + Glycine in the cytoplasm. Hydrolysis of Glycyl-L-asparagine (EC 3.4.11.23), encoded by ERR1022380.contigs.RAST.CDS.4015 or ERR1022380.contigs.RAST.CDS.4178 or ERR1022380.contigs.RAST.CDS.2536 or ERR1022380.contigs.RAST.CDS.3138 or ERR1022380.contigs.RAST.CDS.2665 or ERR1022380.contigs.RAST.CDS.79.
- Glycyl-L-aspartate + H2O <=> L-aspartate + Glycine in the cytoplasm. Hydrolysis of Glycyl-L-aspartate (EC 3.4.11.23), encoded by ERR1022380.contigs.RAST.CDS.4178 or ERR1022380.contigs.RAST.CDS.4015 or ERR1022380.contigs.RAST.CDS.2536 or ERR1022380.contigs.RAST.CDS.2665 or ERR1022380.contigs.RAST.CDS.3138 or ERR1022380.contigs.RAST.CDS.79.
- Glycyl-L-glutamine + H2O <=> L-glutamine + Glycine in the cytoplasm. Hydrolysis of Glycyl-L-glutamine (EC 3.4.11.23), encoded by ERR1022380.contigs.RAST.CDS.4178 or ERR1022380.contigs.RAST.CDS.4015 or ERR1022380.contigs.RAST.CDS.2536 or ERR1022380.contigs.RAST.CDS.2665 or ERR1022380.contigs.RAST.CDS.3138 or ERR1022380.contigs.RAST.CDS.79.
- Glycyl-L-glutamate + H2O <=> L-glutamate + Glycine in the cytoplasm. Hydrolysis of Glycyl-L-glutamate (EC 3.4.11.23), encoded by ERR1022380.contigs.RAST.CDS.4178 or ERR1022380.contigs.RAST.CDS.4015 or ERR1022380.contigs.RAST.CDS.2536 or ERR1022380.contigs.RAST.CDS.2665 or ERR1022380.contigs.RAST.CDS.3138 or ERR1022380.contigs.RAST.CDS.79.
- Glycylleucine + H2O <=> Glycine + L-leucine in the cytoplasm. Hydrolysis of Glycylleucine (EC 3.4.11.2), encoded by ERR1022380.contigs.RAST.CDS.4178 or ERR1022380.contigs.RAST.CDS.4015 or ERR1022380.contigs.RAST.CDS.2536 or ERR1022380.contigs.RAST.CDS.3138 or ERR1022380.contigs.RAST.CDS.2665 or ERR1022380.contigs.RAST.CDS.79.
- Glycylphenylalanine + H2O <=> Glycine + L-phenylalanine in the cytoplasm. Hydrolysis of Glycylphenylalanine (EC 3.4.11.2), encoded by ERR1022380.contigs.RAST.CDS.4178 or ERR1022380.contigs.RAST.CDS.4015 or ERR1022380.contigs.RAST.CDS.2536 or ERR1022380.contigs.RAST.CDS.3138 or ERR1022380.contigs.RAST.CDS.2665 or ERR1022380.contigs.RAST.CDS.79.
- Glycylproline + H2O <=> Glycine + L-proline in the cytoplasm. Hydrolysis of Prolylglycine (EC 3.4.13.18), encoded by ERR1022380.contigs.RAST.CDS.4015 or ERR1022380.contigs.RAST.CDS.4178 or ERR1022380.contigs.RAST.CDS.2536 or ERR1022380.contigs.RAST.CDS.2665 or ERR1022380.contigs.RAST.CDS.3138 or ERR1022380.contigs.RAST.CDS.79.
- Glycyl-L-tyrosine + H2O <=> Glycine + L-tyrosine in the cytoplasm. Hydrolysis of Glycyl-L-tyrosine (EC 3.4.11.23), encoded by ERR1022380.contigs.RAST.CDS.4015 or ERR1022380.contigs.RAST.CDS.4178 or ERR1022380.contigs.RAST.CDS.2536 or ERR1022380.contigs.RAST.CDS.2665 or ERR1022380.contigs.RAST.CDS.3138 or ERR1022380.contigs.RAST.CDS.79.
- Gly-Cys + H2O => L-cysteine + Glycine in the cytoplasm. Gly-Cys aminopeptidase, encoded by ERR1022380.contigs.RAST.CDS.4015 or ERR1022380.contigs.RAST.CDS.4178 or ERR1022380.contigs.RAST.CDS.2536 or ERR1022380.contigs.RAST.CDS.2665 or ERR1022380.contigs.RAST.CDS.3138 or ERR1022380.contigs.RAST.CDS.79.